One subsystem of EMBL GEMs Listeria monocytogenes EGD e, a genome-scale metabolic model of Listeria monocytogenes EGD e: 5 reactions and 2 genes.
The model file names no subsystems; reactions are grouped by the subsystem or pathway that their identifiers have in BiGG, VMH, KEGG or MetaCyc, so a group may be only a fragment of its pathway.

- Flavin adenine dinucleotide reduced + O2 + 4-Hydroxyphenylacetate => Flavin adenine dinucleotide oxidized + H2O + 3-4-Dihydroxyphenylacetate in the cytosol. 4 hydroxyphenylacetate 3 monooxygenase FADH2 (EC 1.14.14.9), no gene assigned.
- O2 + 3-4-Dihydroxyphenylacetate => H+ + 2-Hydroxy-5-carboxymethylmuconate-Semialdehyde in the cytosol. 3 4 dihydroxyphenylacetate 2 3 dioxygenase (EC 1.13.11.15), no gene assigned.
- H2O + Nicotinamide adenine dinucleotide + 2-Hydroxy-5-carboxymethylmuconate-Semialdehyde => 2 H+ + Nicotinamide adenine dinucleotide - reduced + 5-Carboxymethyl-2-hydroxymuconate in the cytosol. 4 carboxy 2 hydroxymuconate 6 semialdehyde dehydrogenase (EC 1.2.1.60), encoded by NP_465658.1.
- 5-Carboxymethyl-2-hydroxymuconate => 5-Carboxy-2-oxohept-3-enedioate in the cytosol. 5 carboxymethyl 2 hydroxymuconate delta isomerase (EC 5.3.3.10), no gene assigned.
- H+ + 5-Carboxy-2-oxohept-3-enedioate => CO2 + 2-Hydroxyhepta-2-4-dienedioate in the cytosol. 5 carboxy 2 oxohept 3 enedioate decarboxylation, encoded by NP_465790.1.

Subsystem: 4 hydroxyphenylacetate catabolism